Organism: Novilysobacter ciconiae. Proteins placed by automatic annotation (unreviewed entries).

Sub-pathway: adenosylcobalamin from cob(II)yrinate a,c-diamide
Step 2 of 7: corrinoid adenosyltransferase (EC 2.5.1.17). Genes: INQ41_10655 (A0A7S6ZRU4)
  2 cob(II)alamin + reduced [electron-transfer flavoprotein] + 2 ATP = 2 adenosylcob(III)alamin + 2 triphosphate + oxidized [electron-transfer flavoprotein] + 3 H(+) [RHEA:28671]
  2 cob(II)yrinate a,c diamide + reduced [electron-transfer flavoprotein] + 2 ATP = 2 adenosylcob(III)yrinate a,c-diamide + 2 triphosphate + oxidized [electron-transfer flavoprotein] + 3 H(+) [RHEA:11528]

Pathway: adenosylcobalamin biosynthesis (cofactor biosynthesis) in Novilysobacter ciconiae.
